Gut microbiome atlas model msp_0927: Glyoxylate and dicarboxylate metabolism
Organism: unclassified Erysipelatoclostridium (metagenomic species pangenome msp_0927)
9 reactions.
The model file names no subsystems; reactions are grouped by the subsystem or pathway that their identifiers have in BiGG, VMH, KEGG or MetaCyc, so a group may be only a fragment of its pathway.

- NAD + Formate -> NADH + CO2 in the cytosol. Formate:NAD+ oxidoreductase (EC 1.2.1.2), no gene assigned.
- NAD + Glycine + Tetrahydrofolate <-> NADH + CO2 + NH3 + 5-10-Methylenetetrahydrofolate in the cytosol. glycine synthase (EC 2.1.2.10), no gene assigned.
- H2O + 2-Phosphoglycolate -> Phosphate + H+ + Glycolate in the cytosol. 2-Phosphoglycolate phosphohydrolase (EC 3.1.3.18), no gene assigned.
- O2 + Glycolate -> H2O2 + Glyoxalate in the cytosol. (S)-2-Hydroxy-acid:oxygen 2-oxidoreductase (EC 1.1.3.15), no gene assigned.
- NADPH + Glyoxalate + H+ -> NADP + Glycolate in the cytosol. Glycolate:NADP+ oxidoreductase (EC 1.1.1.79, 1.1.1.26), no gene assigned.
- NADH + Glyoxalate + H+ -> NAD + Glycolate in the cytosol. Glycolate:NAD+ oxidoreductase (EC 1.1.1.26, 1.1.1.29), no gene assigned.
- NADH + H+ + Tartronate semialdehyde -> NAD + Glycerate in the cytosol. (R)-Glycerate:NAD+ oxidoreductase (EC 1.1.1.60), no gene assigned.
- NADPH + H+ + Tartronate semialdehyde -> NADP + Glycerate in the cytosol. (R)-Glycerate:NADP+ oxidoreductase (EC 1.1.1.60), no gene assigned.
- NAD + 1,2-Ethanediol <-> NADH + H+ + Glycolaldehyde in the cytosol. Glycol:NAD+ oxidoreductase (EC 1.1.1.77), no gene assigned.